MapMan bin: Secondary metabolism > phenolics > p-coumaroyl-CoA biosynthesis > phenylalanine ammonia lyase activity > substrate adaptor of regulatory SCF ubiquitin ligase (SAGL1)
Species: Cenchrus purpureus
Database: MapMan bin assignment (PLAZA 5.0)
Identifier: 9.2.1.1.3
Parent bin: Secondary metabolism > phenolics > p-coumaroyl-CoA biosynthesis > phenylalanine ammonia lyase activity

Genes assigned to this bin (5):
- GWHGAORA026353
- GWHGAORA017952
- GWHGAORA054616
- GWHGAORA052490
- GWHGAORA015784
